Novobiocin biosynthesis - Pseudescherichia vulneris
KEGG pathway pvj00401
Organism: Pseudescherichia vulneris (Prokaryotes > Bacteria > Enterobacteria > Pseudescherichia)
Genes are placed on KEGG's reference pathway by orthology. The organism may not use every step.
Only part of this genome's gene assignments is listed here.
Class: Metabolism > Biosynthesis of other secondary metabolites

[Reactions]
  L-Tyrosine <=> 3-(4-Hydroxyphenyl)pyruvate. L-Tyrosine + 2-Oxoglutarate <=> 3-(4-Hydroxyphenyl)pyruvate + L-Glutamate (R00734, EC 2.6.1.1, 2.6.1.57, 2.6.1.9). Catalysed by aspartate aminotransferase: aspC (LMA04_05000); histidinol-phosphate aminotransferase: hisC (LMA04_19935); aromatic-amino-acid transaminase: tyrB (LMA04_14010).
  Prephenate => 3-(4-Hydroxyphenyl)pyruvate. Prephenate + NAD+ <=> 3-(4-Hydroxyphenyl)pyruvate + CO2 + NADH + H+ (R01728, EC 1.3.1.12). Catalysed by chorismate mutase / prephenate dehydrogenase: tyrA (LMA04_17230).
